# Citrate cycle (TCA cycle) - Actinomadura welshii
KEGG pathway aws00020
Organism: Actinomadura welshii (Prokaryotes > Bacteria > Actinomycetota > Actinomadura)
The steps and any description are KEGG's general ones. This genome's genes are matched to them by orthology.
Class: Metabolism > Carbohydrate metabolism

The citrate cycle (TCA cycle, Krebs cycle) is an important aerobic pathway for the final steps of the oxidation of carbohydrates and fatty acids. The cycle starts with acetyl-CoA, the activated form of acetate, derived from glycolysis and pyruvate oxidation for carbohydrates and from beta oxidation of fatty acids. The two-carbon acetyl group in acetyl-CoA is transferred to the four-carbon compound of oxaloacetate to form the six-carbon compound of citrate. In a series of reactions two carbons in citrate are oxidized to CO2 and the reaction pathway supplies NADH for use in the oxidative phosphorylation and other metabolic processes. The pathway also supplies important precursor metabolites including 2-oxoglutarate. At the end of the cycle the remaining four-carbon part is transformed back to oxaloacetate. According to the genome sequence data, many organisms seem to lack genes for the full cycle, but contain genes for specific segments.

Citrate cycle, second carbon oxidation, 2-oxoglutarate => oxaloacetate (module M00011, complete in this genome)
1) 2-Oxoglutarate + Enzyme N6-(lipoyl)lysine => [Dihydrolipoyllysine-residue succinyltransferase] S-succinyldihydrolipoyllysine. 2-Oxoglutarate + Thiamin diphosphate <=> 3-Carboxy-1-hydroxypropyl-ThPP + CO2 (R00621, EC 1.2.4.2). Catalysed by multifunctional 2-oxoglutarate metabolism enzyme: ACN3XK_46820, ACN3XK_47570. Then: 3-Carboxy-1-hydroxypropyl-ThPP + Enzyme N6-(lipoyl)lysine <=> [Dihydrolipoyllysine-residue succinyltransferase] S-succinyldihydrolipoyllysine + Thiamin diphosphate (R03316, EC 1.2.4.2). Catalysed by multifunctional 2-oxoglutarate metabolism enzyme: ACN3XK_46820, ACN3XK_47570. Alternatively: 2-Oxoglutarate + Enzyme N6-(lipoyl)lysine <=> [Dihydrolipoyllysine-residue succinyltransferase] S-succinyldihydrolipoyllysine + CO2 (R01700, EC 1.2.4.2). Catalysed by multifunctional 2-oxoglutarate metabolism enzyme: ACN3XK_46820, ACN3XK_47570.
2) [Dihydrolipoyllysine-residue succinyltransferase] S-succinyldihydrolipoyllysine <=> Succinyl-CoA + Enzyme N6-(dihydrolipoyl)lysine. Succinyl-CoA + Enzyme N6-(dihydrolipoyl)lysine <=> CoA + [Dihydrolipoyllysine-residue succinyltransferase] S-succinyldihydrolipoyllysine (R02570, EC 2.3.1.61). Catalysed by multifunctional 2-oxoglutarate metabolism enzyme: ACN3XK_46820, ACN3XK_47570.
3) Enzyme N6-(dihydrolipoyl)lysine <=> Enzyme N6-(lipoyl)lysine. Enzyme N6-(dihydrolipoyl)lysine + NAD+ <=> Enzyme N6-(lipoyl)lysine + NADH + H+ (R07618, EC 1.8.1.4). Catalysed by dihydrolipoyl dehydrogenase: lpdA (ACN3XK_39485), lpdA (ACN3XK_41245), lpdA (ACN3XK_50035), lpdA (ACN3XK_50740).
- Alternative to steps 1-2: 2-Oxoglutarate <=> Succinyl-CoA. 2 Reduced ferredoxin + Succinyl-CoA + CO2 + 2 H+ <=> 2 Oxidized ferredoxin + 2-Oxoglutarate + CoA (R01197, EC 1.2.7.11, 1.2.7.3). Catalysed by 2-oxoglutarate/2-oxoacid ferredoxin oxidoreductase subunit alpha: ACN3XK_58545, ACN3XK_59385; 2-oxoglutarate/2-oxoacid ferredoxin oxidoreductase subunit beta: ACN3XK_58550, ACN3XK_59390.
4) Succinyl-CoA <=> Succinate. ATP + Succinate + CoA <=> ADP + Orthophosphate + Succinyl-CoA (R00405, EC 6.2.1.5). Catalysed by succinyl-CoA synthetase alpha subunit: sucD (ACN3XK_56325), sucD (ACN3XK_56890); succinyl-CoA synthetase beta subunit: sucC (ACN3XK_56330), sucC (ACN3XK_56895).
5) Succinate <=> Fumarate. Quinone + Succinate <=> Hydroquinone + Fumarate (R02164, EC 1.3.5.1). Catalysed by succinate dehydrogenase flavoprotein subunit: ACN3XK_12290, ACN3XK_12325, ACN3XK_13295, ACN3XK_13330; succinate dehydrogenase iron-sulfur subunit: ACN3XK_12295, ACN3XK_12320, ACN3XK_13300, ACN3XK_13325.
6) Fumarate <=> (S)-Malate. (S)-Malate <=> Fumarate + H2O (R01082, EC 4.2.1.2). Catalysed by fumarate hydratase, class I: ACN3XK_11935, ACN3XK_13000; fumarate hydratase, class II: ACN3XK_11925, ACN3XK_12990.
7) (S)-Malate <=> Oxaloacetate. (S)-Malate + NAD+ <=> Oxaloacetate + NADH + H+ (R00342, EC 1.1.1.37). Catalysed by malate dehydrogenase: ACN3XK_56275, ACN3XK_56840.

Citrate cycle, first carbon oxidation, oxaloacetate => 2-oxoglutarate (module M00010, complete in this genome)
1) Oxaloacetate + Acetyl-CoA <=> Citrate. Citrate + CoA <=> Acetyl-CoA + H2O + Oxaloacetate (R00351, EC 2.3.3.1). Catalysed by citrate synthase: ACN3XK_09550, ACN3XK_10300, ACN3XK_24560, ACN3XK_24965, ACN3XK_35635, ACN3XK_36240.
2) Citrate <=> Isocitrate. Citrate <=> cis-Aconitate + H2O (R01325, EC 4.2.1.3). Catalysed by aconitate hydratase A / 2-methylisocitrate dehydratase: acnA (ACN3XK_20155), acnA (ACN3XK_22385), ACN3XK_35380. Then: Isocitrate <=> cis-Aconitate + H2O (R01900, EC 4.2.1.3). Catalysed by aconitate hydratase A / 2-methylisocitrate dehydratase: acnA, ACN3XK_35380. Alternatively: Citrate <=> Isocitrate (R01324, EC 4.2.1.3). Catalysed by aconitate hydratase A / 2-methylisocitrate dehydratase: acnA, ACN3XK_35380.
3) Isocitrate => 2-Oxoglutarate. Isocitrate + NADP+ <=> Oxalosuccinate + NADPH + H+ (R01899, EC 1.1.1.42). Catalysed by isocitrate dehydrogenase: ACN3XK_56280, ACN3XK_56845. Then: Oxalosuccinate <=> 2-Oxoglutarate + CO2 (R00268, EC 1.1.1.42). Catalysed by isocitrate dehydrogenase: ACN3XK_56280, ACN3XK_56845. Alternatively: Isocitrate + NADP+ <=> 2-Oxoglutarate + CO2 + NADPH + H+ (R00267, EC 1.1.1.42). Catalysed by isocitrate dehydrogenase: ACN3XK_56280, ACN3XK_56845.

Pyruvate oxidation, pyruvate => acetyl-CoA (module M00307, complete in this genome)
1) Pyruvate + Thiamin diphosphate => 2-(alpha-Hydroxyethyl)thiamine diphosphate. Pyruvate + Thiamin diphosphate <=> 2-(alpha-Hydroxyethyl)thiamine diphosphate + CO2 (R00014, EC 1.2.4.1). Catalysed by pyruvate dehydrogenase E1 component subunit alpha: pdhA (ACN3XK_19760), pdhA (ACN3XK_22020); pyruvate dehydrogenase E1 component subunit beta: ACN3XK_19755, ACN3XK_22015; pyruvate dehydrogenase E1 component: ACN3XK_00645, ACN3XK_01290, aceE (ACN3XK_19130), aceE (ACN3XK_21455).
2) 2-(alpha-Hydroxyethyl)thiamine diphosphate + Enzyme N6-(lipoyl)lysine <=> [Dihydrolipoyllysine-residue acetyltransferase] S-acetyldihydrolipoyllysine + Thiamin diphosphate (R03270, EC 1.2.4.1). Catalysed by pyruvate dehydrogenase E1 component subunit alpha: pdhA; pyruvate dehydrogenase E1 component subunit beta: ACN3XK_19755, ACN3XK_22015; pyruvate dehydrogenase E1 component: ACN3XK_00645, ACN3XK_01290, aceE.
3) [Dihydrolipoyllysine-residue acetyltransferase] S-acetyldihydrolipoyllysine <=> Acetyl-CoA + Enzyme N6-(dihydrolipoyl)lysine. Acetyl-CoA + Enzyme N6-(dihydrolipoyl)lysine <=> CoA + [Dihydrolipoyllysine-residue acetyltransferase] S-acetyldihydrolipoyllysine (R02569, EC 2.3.1.12). Catalysed by pyruvate dehydrogenase E2 component (dihydrolipoyllysine-residue acetyltransferase): ACN3XK_19750, ACN3XK_22010, sucB (ACN3XK_39490), sucB (ACN3XK_41250).
- Alternative to steps 1-3: Pyruvate => Acetyl-CoA. Pyruvate + CoA + NAD+ <=> Acetyl-CoA + CO2 + NADH + H+ (R00209, EC 1.2.1.104). Catalysed by pyruvate dehydrogenase E1 component subunit alpha: pdhA; pyruvate dehydrogenase E1 component subunit beta: ACN3XK_19755, ACN3XK_22015; pyruvate dehydrogenase E1 component: ACN3XK_00645, ACN3XK_01290, aceE; dihydrolipoyl dehydrogenase: lpdA; pyruvate dehydrogenase E2 component (dihydrolipoyllysine-residue acetyltransferase): ACN3XK_19750, ACN3XK_22010, sucB. Alternatively: 2 Reduced ferredoxin + Acetyl-CoA + CO2 + 2 H+ <=> 2 Oxidized ferredoxin + Pyruvate + CoA (R01196, EC 1.2.7.11). Catalysed by 2-oxoglutarate/2-oxoacid ferredoxin oxidoreductase subunit alpha: ACN3XK_58545, ACN3XK_59385; 2-oxoglutarate/2-oxoacid ferredoxin oxidoreductase subunit beta: ACN3XK_58550, ACN3XK_59390.
4) Enzyme N6-(dihydrolipoyl)lysine <=> Enzyme N6-(lipoyl)lysine. Reaction R07618 (lpdA), as in step 3 of module M00011.

Further reactions
- Oxaloacetate => Phosphoenolpyruvate. GTP + Oxaloacetate <=> GDP + Phosphoenolpyruvate + CO2 (R00431, EC 4.1.1.32). Catalysed by phosphoenolpyruvate carboxykinase (GTP): ACN3XK_37915, ACN3XK_39650.
- Oxaloacetate => Phosphoenolpyruvate. ITP + Oxaloacetate <=> IDP + Phosphoenolpyruvate + CO2 (R00726, EC 4.1.1.32). Catalysed by phosphoenolpyruvate carboxykinase (GTP): ACN3XK_37915, ACN3XK_39650.
- Pyruvate => Oxaloacetate. ATP + Pyruvate + HCO3- <=> ADP + Orthophosphate + Oxaloacetate (R00344, EC 6.4.1.1). Catalysed by pyruvate carboxylase: ACN3XK_53560, ACN3XK_54920.

Modules complete in this genome
- Citrate cycle, first carbon oxidation, oxaloacetate => 2-oxoglutarate (M00010)
- Citrate cycle, second carbon oxidation, 2-oxoglutarate => oxaloacetate (M00011)
- Gluconeogenesis, oxaloacetate => fructose-6P (M00003)
- Pyruvate oxidation, pyruvate => acetyl-CoA (M00307)
